A KEGG organism pathway
Organism: Chromohalobacter israelensis (Prokaryotes > Bacteria > other Gammaproteobacteria > Chromohalobacter)
Genes are placed on KEGG's reference pathway by orthology. The organism may not use every step.

Genes
* Csal_0021: 5-formyltetrahydrofolate cyclo-ligase [K01934; EC 6.3.3.2]
* Csal_2571: dihydrofolate reductase [K00287; EC 1.5.1.3]
* Csal_2617: serine hydroxymethyltransferase [K00600; EC 2.1.2.1]
* Csal_2572: thymidylate synthase [K00560; EC 2.1.1.45]
* Csal_0065: homocysteine S-methyltransferase [K00544; EC 2.1.1.5]
* Csal_1889: methionine synthase (B12-dependent) [K00548; EC 2.1.1.13]

This pathway is Folate transport and metabolism - Chromohalobacter israelensis.
KEGG pathway csa04981
Class: Organismal Systems > Digestive system
